Pathway: ATP-dependent chromatin remodeling - Chamaea fasciata (wrentit)
KEGG pathway cfai03082
Organism: Chamaea fasciata (wrentit) (Eukaryotes > Animals > Birds > Passeriformes)
Derived from the reference map by orthology, which does not show that the pathway is active here.
Only part of this genome's gene assignments is listed here.
Class: Genetic Information Processing > Chromosome

Genes:
  POLE3 (136299589): DNA polymerase epsilon subunit 3 [K02326; EC 2.7.7.7]
  RUVBL1 (136296414): RuvB-like protein 1 [K04499; EC 5.6.2.4]
  UCHL5 (136294486): ubiquitin carboxyl-terminal hydrolase L5 [K05610; EC 3.4.19.12]
  136296923: actin beta/gamma 1 [K05692]
  ACTB (136298031): actin beta/gamma 1 [K05692]
  ACTG1 (136299000): actin beta/gamma 1 [K05692]
  HDAC2 (136287048): histone deacetylase 1/2 [K06067; EC 3.5.1.98]
  HDAC1 (136301351): histone deacetylase 1/2 [K06067; EC 3.5.1.98]
  TRRAP (136297658): transformation/transcription domain-associated protein [K08874]
  YY1 (136292714): transcription factor YY [K09201]
  RBBP4 (136301314): histone-binding protein RBBP4 [K10752]
  136289589: histone H2A-IV [K11251]
  KAT5 (136304708): histone acetyltransferase HTATIP [K11304; EC 2.3.1.48]
  EP400 (136298561): E1A-binding protein p400 [K11320; EC 5.6.2.-]
  BRD8 (136297258): bromodomain-containing protein 8 [K11321]
  DMAP1 (136294686): DNA methyltransferase 1-associated protein 1 [K11324]
  ACTL6A (136295169): actin-like protein 6A [K11340]
  SMARCA2 (136288016): SWI/SNF-related matrix-associated actin-dependent regulator of chromatin subfamily A member 2/4 [K11647; EC 5.6.2.-]
  SMARCA4 (136303999): SWI/SNF-related matrix-associated actin-dependent regulator of chromatin subfamily A member 2/4 [K11647; EC 5.6.2.-]
  SMARCB1 (136298553): SWI/SNF-related matrix-associated actin-dependent regulator of chromatin subfamily B member 1 [K11648]
  SMARCC1 (136300233): SWI/SNF-related matrix-associated actin-dependent regulator of chromatin subfamily C [K11649]
  SMARCC2 (136305834): SWI/SNF-related matrix-associated actin-dependent regulator of chromatin subfamily C [K11649]
  SMARCD3 (136300510): SWI/SNF-related matrix-associated actin-dependent regulator of chromatin subfamily D [K11650]
  SMARCD2 (136301692): SWI/SNF-related matrix-associated actin-dependent regulator of chromatin subfamily D [K11650]
  SMARCD1 (136303741): SWI/SNF-related matrix-associated actin-dependent regulator of chromatin subfamily D [K11650]
  ACTL6B (136305810): actin-like protein 6B [K11652]
  ARID1B (136286908): AT-rich interactive domain-containing protein 1 [K11653]
  ARID1A (136301566): AT-rich interactive domain-containing protein 1 [K11653]
  SMARCA5 (136291410): SWI/SNF-related matrix-associated actin-dependent regulator of chromatin subfamily A member 5 [K11654; EC 5.6.2.-]
  BAZ1A (136292549): bromodomain adjacent to zinc finger domain protein 1A [K11655]
  RSF1 (136285002): remodeling and spacing factor 1 [K11657]
  BAZ1B (136300054): bromodomain adjacent to zinc finger domain protein 1B [K11658]
  ACTR6 (136289531): actin-related protein 6 [K11662]
  INO80 (136292395): chromatin-remodeling ATPase INO80 [K11665; EC 5.6.2.-]
  INO80D (136293241): INO80 complex subunit D [K11668]
  NFRKB (136300776): nuclear factor related to kappa-B-binding protein [K11671]
  ACTR8 (136296288): actin-related protein 8 [K11673]
  SMARCA1 (136300383): SWI/SNF-related matrix-associated actin-dependent regulator of chromatin subfamily A member 1 [K11727; EC 5.6.2.-]
  PBRM1 (136296224): protein polybromo-1 [K11757]
  ARID2 (136289387): AT-rich interactive domain-containing protein 2 [K11765]
  136304707: zinc finger protein ubi-d4 [K13196]
  SS18 (136288765): protein SSXT [K15623]
  SS18L1 (136298174): protein SSXT [K15623]
  BRD9 (136293321): bromodomain-containing protein 9 [K22184]
  PHF10 (136286768): BRG1-associated factor 45A [K22197]
  DPF3 (136292450): zinc finger protein neuro-d4/cer-d4 [K22198]
  GATAD2B (136302981): transcriptional repressor p66 [K23194]
  CECR2 (136289954): cat eye syndrome critical region protein 2 [K25830]
